Heme synthesis in Escherichia coli ERR2221214
Subsystem of AGORA2 Escherichia coli ERR2221214, a genome-scale metabolic model of Escherichia coli ERR2221214, version 2.01. It holds 9 reactions and 8 genes.

reaction | equation | compartment | EC | gene rule | PMID
FCLTc: Ferrochelatase, Cytosol | Fe2+ + Protoporphyrin => 2 H+ + Protoheme | cytosol | - | ERR2221214.contigs.RAST.CDS.2386 | -
HEMEOS: Heme O synthase | Farnesyl diphosphate + H2O + Protoheme => Heme O + Diphosphate | cytosol | 2.5.1.- | ERR2221214.contigs.RAST.CDS.2436 | -
G1SAT: glutamate-1-semialdehyde aminotransferase | L-Glutamate 1-semialdehyde <=> 5-Amino-4-oxopentanoate | cytosol | 5.4.3.8 | ERR2221214.contigs.RAST.CDS.1203 | -
PPBNGS: Porphobilinogen Synthase | 2 5-Amino-4-oxopentanoate => 2 H2O + H+ + Porphobilinogen | cytosol | 4.2.1.24 | ERR2221214.contigs.RAST.CDS.2494 | -
HMBS: Hydroxymethylbilane Synthase | H2O + 4 Porphobilinogen => Hydroxymethylbilane + 4 Ammonium | cytosol | 2.5.1.61, 4.3.1.8 | ERR2221214.contigs.RAST.CDS.485 | -
UPP3S: Uroporphyrinogen-Iii Synthase | Hydroxymethylbilane => H2O + Uroporphyrinogen III | cytosol | 4.2.1.75 | ERR2221214.contigs.RAST.CDS.484 | -
UPPDC1: Uroporphyrinogen Decarboxylase (Uroporphyrinogen Iii) | 4 H+ + Uroporphyrinogen III => 4 CO2 + Coproporphyrinogen III | cytosol | 4.1.1.37 | ERR2221214.contigs.RAST.CDS.1275 | -
CPPPGO: Coproporphyrinogen Oxidase (O2 Required) | Coproporphyrinogen III + 2 H+ + O2 => 2 CO2 + 2 H2O + Protoporphyrinogen IX | cytosol | 1.3.3.3 | ERR2221214.contigs.RAST.CDS.1122 | -
UPPDC2b: uroporphyrinogen decarboxylase (uroporphyrinogen I) | UroporphyrinogenI + 4 H+ => 4 CO2 + Coproporphyrinogen I | cytosol | 4.1.1.37 | ERR2221214.contigs.RAST.CDS.1275 | -